Vesicle trafficking > post-Golgi trafficking > clathrin coated vesicle (CCV) machinery > AP-4 vacuole cargo adaptor complex > large subunit epsilon (AP4E)
Solanum lycopersicum, MapMan bin assignment (PLAZA 5.0)

Identifier: 22.3.1.5.1
Parent bin: Vesicle trafficking > post-Golgi trafficking > clathrin coated vesicle (CCV) machinery > AP-4 vacuole cargo adaptor complex

Genes assigned to this bin (1):
- LOC101246170 (AP-4 complex subunit epsilon)
